Organism: Pseudopedobacter saltans DSM 12145, genome GCF_000190735.1 (Bacteroidota); 11 of 18 orthologous groups of one pathway present.

- GlpA, Glycerol-3-phosphate dehydrogenase (COG0578; EC 1.1.5.3): PEDSA_RS14545 (WP_013633915.1, 524 aa)
- GpsA, Glycerol-3-phosphate dehydrogenase (COG0240; EC 1.1.1.94): PEDSA_RS12255 (WP_013633469.1, 335 aa)
- GldA, Glycerol dehydrogenase (COG0371; EC 1.1.1.6): PEDSA_RS15825 (WP_013634171.1, 453 aa)
- Idi, Isopentenyldiphosphate isomerase (COG1443; EC 5.3.3.2): PEDSA_RS08615 (WP_013632770.1, 167 aa)
- Dxr, 1-deoxy-D-xylulose 5-phosphate reductoisomerase (COG0743; EC 1.1.1.267): PEDSA_RS03095 (WP_041537239.1, 384 aa)
- IspA, Geranylgeranyl pyrophosphate synthase (COG0142; EC 2.5.1.10): PEDSA_RS06185 (WP_013632310.1, 324 aa), PEDSA_RS19210 (WP_013634835.1, 323 aa)
- IspD, 2-C-methyl-D-erythritol 4-phosphate cytidylyltransferase (COG1211; EC 2.7.7.60): PEDSA_RS05640 (WP_013632195.1, 232 aa)
- IspE, 4-diphosphocytidyl-2-C-methyl-D-erythritol 2-phosphate synthase (COG1947; EC 2.7.1.148): PEDSA_RS10205 (WP_013633081.1, 267 aa)
- IspF, 2-C-methyl-D-erythritol 2,4-cyclodiphosphate synthase (COG0245; EC 4.6.1.12): PEDSA_RS14625 (WP_013633931.1, 159 aa)
- IspG, 4-hydroxy-3-methylbut-2-enyl diphosphate synthase IspG/GcpE (COG0821; EC 1.17.7.1;EC 1.17.7.3): PEDSA_RS11155 (WP_013633270.1, 659 aa)
- IspH, 4-Hydroxy-3-methylbut-2-enyl diphosphate reductase IspH (COG0761; EC 1.17.7.4): PEDSA_RS19275 (WP_013634847.1, 282 aa)
Not found in this genome: DAK1 (COG2376), PksG (COG3425), HMG1 (COG1257), ERG12 (COG1577), ERG8 (COG3890), MVD1 (COG3407), LldD (COG1304)

Pathway or system: Isoprenoid biosynthesis.
